A KEGG organism pathway
Organism: Lactobacillus intestinalis (Prokaryotes > Bacteria > Bacilli > Lactobacillus)
Derived from the reference map by orthology, which does not show that the pathway is active here.

## Genes
- recJ (KBW87_03630): single-stranded-DNA-specific exonuclease RecJ [K07462; EC 3.1.-.-]
- ssb (KBW87_00040): single-stranded DNA-binding protein [K03111]
- recF (KBW87_00020): DNA replication/repair protein RecF [K03629]
- recO (KBW87_03965): DNA repair protein RecO [K03584]
- recR (KBW87_01885): recombination protein RecR [K06187]
- recA (KBW87_05645): recombinase RecA [K03553]
- polA (KBW87_02780): DNA polymerase I [K02335; EC 2.7.7.7]
- ruvA (KBW87_02180): Holliday junction branch migration protein RuvA [K03550]
- ruvB (KBW87_02185): Holliday junction branch migration DNA helicase RuvB [K03551; EC 5.6.2.4]
- recG (KBW87_03330): ATP-dependent DNA helicase RecG [K03655; EC 5.6.2.4]
- KBW87_04775: ATP-dependent RecD-like DNA helicase [K03581; EC 3.1.11.5]
- KBW87_04420: DNA polymerase III subunit alpha [K02337; EC 2.7.7.7]
- KBW87_03545: PolC-type DNA polymerase III [K03763; EC 2.7.7.7]
- dnaN (KBW87_00010): DNA polymerase III subunit beta [K02338; EC 2.7.7.7]
- dnaX (KBW87_01875): DNA polymerase III subunit gamma/tau [K02343; EC 2.7.7.7]
- holA (KBW87_04700): DNA polymerase III subunit delta [K02340; EC 2.7.7.7]
- KBW87_01905: DNA polymerase III subunit delta [K02341; EC 2.7.7.7]
- KBW87_05420: 3'-5' exonuclease [K02342; EC 2.7.7.7]
- KBW87_06775: ribonuclease H-like domain-containing protein [K02342; EC 2.7.7.7]
- priA (KBW87_03270): primosomal protein N' [K04066; EC 5.6.2.4]

Name of this pathway: Homologous recombination - Lactobacillus intestinalis
KEGG pathway liq03440
Class: Genetic Information Processing > Replication and repair

Homologous recombination (HR) is essential for the accurate repair of DNA double-strand breaks (DSBs), potentially lethal lesions. HR takes place in the late S-G2 phase of the cell cycle and involves the generation of a single-stranded region of DNA, followed by strand invasion, formation of a Holliday junction, DNA synthesis using the intact strand as a template, branch migration and resolution. It is investigated that RecA/Rad51 family proteins play a central role. The breast cancer susceptibility protein Brca2 and the RecQ helicase BLM (Bloom syndrome mutated) are tumor suppressors that maintain genome integrity, at least in part, through HR.
